Target: Zdhhc17
Organism: Rattus norvegicus (translated from human by orthology)
Evidence: text mining, prediction, high-throughput screens or automatic expansion of pathway diagrams; not curated as such by hand
Identifier: E9PTT0
Protein name: Palmitoyltransferase ZDHHC17

Text-mined or predicted regulation:
1. Yy1 represses transcription of Zdhhc17 [ORegAnno, DoRothEA confidence D; PMID 22951020]
2. Transcription factors without a cited paper, each regulates transcription of Zdhhc17: A0A8I5ZMQ8, A6IHU9, E2f4, Foxa1, Gata2, Gata3, Mitf, Tfap2c [PAZAR, DoRothEA confidence D]; Egr1 [JASPAR, PAZAR, DoRothEA confidence C]; Ets1 [HOCOMOCO, PAZAR, DoRothEA confidence C]